Protein ubiquitination in Cutaneotrichosporon oleaginosum

Class: Protein modification. Proteins placed by automatic annotation (unreviewed entries).

Other members. Genes: CC85DRAFT_288942 (A0A0J0XD69), CC85DRAFT_288805 (A0A0J0XDP7), CC85DRAFT_288023 (A0A0J0XFU5), CC85DRAFT_287654 (A0A0J0XGP7), CC85DRAFT_263373 (A0A0J0XI06), CC85DRAFT_274410 (A0A0J0XN38), CC85DRAFT_327822 (A0A0J0XPA8), CC85DRAFT_242595 (A0A0J0XTN4), CC85DRAFT_270600 (A0A0J0XUC2), CC85DRAFT_282483 (A0A0J0XWH8), CC85DRAFT_288818 (A0A0J1AV35), CC85DRAFT_276372 (A0A0J1B0S8)
